# Purine metabolism - Sphingobium sp. TKS
KEGG pathway spht00230
Organism: Sphingobium sp. TKS (Prokaryotes > Bacteria > Alphaproteobacteria > Sphingobium)
Derived from the reference map by orthology, which does not show that the pathway is active here.
Class: Metabolism > Nucleotide metabolism

## De novo purine biosynthesis, PRPP + glutamine => IMP (module M00048, complete in this genome)
1) 5-Phospho-alpha-D-ribose 1-diphosphate + L-Glutamine => 5-Phosphoribosylamine. 5-Phosphoribosylamine + Diphosphate + L-Glutamate <=> L-Glutamine + 5-Phospho-alpha-D-ribose 1-diphosphate + H2O (R01072, EC 2.4.2.14). Catalysed by amidophosphoribosyltransferase: K426_13485.
2) 5-Phosphoribosylamine => 5'-Phosphoribosylglycinamide. ATP + 5-Phosphoribosylamine + Glycine <=> ADP + Orthophosphate + 5'-Phosphoribosylglycinamide (R04144, EC 6.3.4.13). Catalysed by phosphoribosylamine---glycine ligase: K426_00975.
3) 5'-Phosphoribosylglycinamide => 5'-Phosphoribosyl-N-formylglycinamide. 10-Formyltetrahydrofolate + 5'-Phosphoribosylglycinamide <=> Tetrahydrofolate + 5'-Phosphoribosyl-N-formylglycinamide (R04325, EC 2.1.2.2). Catalysed by phosphoribosylglycinamide formyltransferase 1: K426_05840. Alternatively: Formate + ATP + 5'-Phosphoribosylglycinamide <=> ADP + Orthophosphate + 5'-Phosphoribosyl-N-formylglycinamide (R06974, EC 6.3.1.21). Catalysed by phosphoribosylglycinamide formyltransferase 2: purT (K426_06920).
4) 5'-Phosphoribosyl-N-formylglycinamide => 2-(Formamido)-N1-(5'-phosphoribosyl)acetamidine. ATP + 5'-Phosphoribosyl-N-formylglycinamide + L-Glutamine + H2O <=> ADP + Orthophosphate + 2-(Formamido)-N1-(5'-phosphoribosyl)acetamidine + L-Glutamate (R04463, EC 6.3.5.3). Catalysed by phosphoribosylformylglycinamidine synthase subunit PurS: K426_09535; phosphoribosylformylglycinamidine synthase subunit PurQ / glutaminase: K426_09530; phosphoribosylformylglycinamidine synthase subunit PurL: K426_06925.
5) 2-(Formamido)-N1-(5'-phosphoribosyl)acetamidine => Aminoimidazole ribotide. ATP + 2-(Formamido)-N1-(5'-phosphoribosyl)acetamidine <=> ADP + Orthophosphate + Aminoimidazole ribotide (R04208, EC 6.3.3.1). Catalysed by phosphoribosylformylglycinamidine cyclo-ligase: K426_05845.
6) Aminoimidazole ribotide => 5-Carboxyamino-1-(5-phospho-D-ribosyl)imidazole. ATP + Aminoimidazole ribotide + HCO3- <=> ADP + Orthophosphate + 5-Carboxyamino-1-(5-phospho-D-ribosyl)imidazole (R07404, EC 6.3.4.18). Catalysed by 5-(carboxyamino)imidazole ribonucleotide synthase: K426_14425.
7) 5-Carboxyamino-1-(5-phospho-D-ribosyl)imidazole <=> 1-(5-Phospho-D-ribosyl)-5-amino-4-imidazolecarboxylate (R07405, EC 5.4.99.18). Catalysed by 5-(carboxyamino)imidazole ribonucleotide mutase: purE (K426_14430).
8) 1-(5-Phospho-D-ribosyl)-5-amino-4-imidazolecarboxylate <=> 1-(5'-Phosphoribosyl)-5-amino-4-(N-succinocarboxamide)-imidazole. ATP + 1-(5-Phospho-D-ribosyl)-5-amino-4-imidazolecarboxylate + L-Aspartate <=> ADP + Orthophosphate + 1-(5'-Phosphoribosyl)-5-amino-4-(N-succinocarboxamide)-imidazole (R04591, EC 6.3.2.6). Catalysed by phosphoribosylaminoimidazole-succinocarboxamide synthase: K426_09545.
9) 1-(5'-Phosphoribosyl)-5-amino-4-(N-succinocarboxamide)-imidazole <=> 1-(5'-Phosphoribosyl)-5-amino-4-imidazolecarboxamide. 1-(5'-Phosphoribosyl)-5-amino-4-(N-succinocarboxamide)-imidazole <=> Fumarate + 1-(5'-Phosphoribosyl)-5-amino-4-imidazolecarboxamide (R04559, EC 4.3.2.2). Catalysed by adenylosuccinate lyase: K426_07800.
10) 1-(5'-Phosphoribosyl)-5-amino-4-imidazolecarboxamide => 1-(5'-Phosphoribosyl)-5-formamido-4-imidazolecarboxamide. 10-Formyltetrahydrofolate + 1-(5'-Phosphoribosyl)-5-amino-4-imidazolecarboxamide <=> Tetrahydrofolate + 1-(5'-Phosphoribosyl)-5-formamido-4-imidazolecarboxamide (R04560, EC 2.1.2.3). Catalysed by phosphoribosylaminoimidazolecarboxamide formyltransferase / IMP cyclohydrolase: purH (K426_18360).
11) 1-(5'-Phosphoribosyl)-5-formamido-4-imidazolecarboxamide <=> IMP. IMP + H2O <=> 1-(5'-Phosphoribosyl)-5-formamido-4-imidazolecarboxamide (R01127, EC 3.5.4.10). Catalysed by phosphoribosylaminoimidazolecarboxamide formyltransferase / IMP cyclohydrolase: purH.

## Adenine ribonucleotide degradation, AMP => Urate (module M00958, complete in this genome)
1) AMP => IMP. Reaction R00181. No gene is listed for this step.
2) IMP => Inosine. IMP + H2O <=> Inosine + Orthophosphate (R01126, EC 3.1.3.5). Catalysed by 5'/3'-nucleotidase: surE (K426_07700).
3) From the substrate of step 1: AMP => Adenosine. AMP + H2O <=> Adenosine + Orthophosphate (R00183, EC 3.1.3.5). Catalysed by 5'/3'-nucleotidase: surE.
4) Adenosine => Inosine. Adenosine + H2O <=> Inosine + Ammonia (R01560, EC 3.5.4.4). Catalysed by purine-nucleoside/S-methyl-5'-thioadenosine phosphorylase / adenosine deaminase: K426_00330.
5) Inosine <=> Hypoxanthine. Inosine + Orthophosphate <=> Hypoxanthine + alpha-D-Ribose 1-phosphate (R01863, EC 2.4.2.1). Catalysed by purine-nucleoside/S-methyl-5'-thioadenosine phosphorylase / adenosine deaminase: K426_00330.
6) Hypoxanthine => Xanthine. Hypoxanthine + NAD+ + H2O <=> Xanthine + NADH + H+ (R01768, EC 1.17.1.4). Catalysed by xanthine dehydrogenase YagR molybdenum-binding subunit: K426_03830, K426_07070; xanthine dehydrogenase YagS FAD-binding subunit: K426_03825, K426_07075; xanthine dehydrogenase YagT iron-sulfur-binding subunit: K426_03820, K426_07080.
7) Xanthine => Urate. Xanthine + NAD+ + H2O <=> Urate + NADH + H+ (R02103, EC 1.17.1.4). Catalysed by xanthine dehydrogenase YagR molybdenum-binding subunit: K426_03830, K426_07070; xanthine dehydrogenase YagS FAD-binding subunit: K426_03825, K426_07075; xanthine dehydrogenase YagT iron-sulfur-binding subunit: K426_03820, K426_07080.

## Guanine ribonucleotide biosynthesis, IMP => GDP,GTP (module M00050, complete in this genome)
1) IMP => Xanthosine 5'-phosphate. IMP + NAD+ + H2O <=> Xanthosine 5'-phosphate + NADH + H+ (R01130, EC 1.1.1.205). Catalysed by IMP dehydrogenase: K426_15635.
2) Xanthosine 5'-phosphate => GMP. ATP + Xanthosine 5'-phosphate + Ammonia <=> AMP + Diphosphate + GMP (R01230, EC 6.3.5.2). Catalysed by GMP synthase (glutamine-hydrolysing): guaA (K426_02520), K426_14535. Alternatively: ATP + Xanthosine 5'-phosphate + L-Glutamine + H2O <=> AMP + Diphosphate + GMP + L-Glutamate (R01231, EC 6.3.5.2). Catalysed by GMP synthase (glutamine-hydrolysing): guaA, K426_14535.
3) GMP <=> GDP. ATP + GMP <=> ADP + GDP (R00332, EC 2.7.4.8). Catalysed by guanylate kinase: gmk (K426_08800).
4) GDP <=> GTP. ATP + GDP <=> ADP + GTP (R00330, EC 2.7.4.6). Catalysed by nucleoside-diphosphate kinase: K426_15585.

## Adenine ribonucleotide biosynthesis, IMP => ADP,ATP (module M00049, complete in this genome)
1) IMP => N6-(1,2-Dicarboxyethyl)-AMP. GTP + IMP + L-Aspartate <=> GDP + Orthophosphate + N6-(1,2-Dicarboxyethyl)-AMP (R01135, EC 6.3.4.4). Catalysed by adenylosuccinate synthase: K426_00540.
2) N6-(1,2-Dicarboxyethyl)-AMP => AMP. N6-(1,2-Dicarboxyethyl)-AMP <=> Fumarate + AMP (R01083, EC 4.3.2.2). Catalysed by adenylosuccinate lyase: K426_07800.
3) AMP <=> ADP. ATP + AMP <=> 2 ADP (R00127, EC 2.7.4.3). Catalysed by adenylate kinase: adk (K426_17050), adk (K426_19635).
4) ADP <=> ATP. ATP + NDP <=> ADP + Nucleoside triphosphate (R00331, EC 2.7.4.6). Catalysed by nucleoside-diphosphate kinase: K426_15585.

## Deoxyribonucleotide biosynthesis, ADP/GDP/CDP/UDP => dATP/dGTP/dCTP/dUTP (module M00053, complete in this genome)
1) ADP => dADP. dADP + Thioredoxin disulfide + H2O <=> Thioredoxin + ADP (R02017, EC 1.17.4.1). Catalysed by ribonucleoside-diphosphate reductase alpha chain: K426_18185; ribonucleoside-diphosphate reductase beta chain: nrdF (K426_18175).
2) dADP <=> dATP. ATP + dADP <=> ADP + dATP (R01137, EC 2.7.4.6). Catalysed by nucleoside-diphosphate kinase: K426_15585.
3) New starting compound: GDP => dGDP. dGDP + Thioredoxin disulfide + H2O <=> GDP + Thioredoxin (R02019, EC 1.17.4.1). Catalysed by ribonucleoside-diphosphate reductase alpha chain: K426_18185; ribonucleoside-diphosphate reductase beta chain: nrdF.
4) dGDP <=> dGTP. ATP + dGDP <=> ADP + dGTP (R01857, EC 2.7.4.6). Catalysed by nucleoside-diphosphate kinase: K426_15585.
5) New starting compound: CDP => dCDP. dCDP + Thioredoxin disulfide + H2O <=> Thioredoxin + CDP (R02024, EC 1.17.4.1). Catalysed by ribonucleoside-diphosphate reductase alpha chain: K426_18185; ribonucleoside-diphosphate reductase beta chain: nrdF.
6) dCDP => dCTP. ATP + dCDP <=> ADP + dCTP (R02326, EC 2.7.4.6). Catalysed by nucleoside-diphosphate kinase: K426_15585.
7) New starting compound: UDP => dUDP. dUDP + Thioredoxin disulfide + H2O <=> Thioredoxin + UDP (R02018, EC 1.17.4.1). Catalysed by ribonucleoside-diphosphate reductase alpha chain: K426_18185; ribonucleoside-diphosphate reductase beta chain: nrdF.
8) dUDP => dUTP. ATP + dUDP <=> ADP + dUTP (R02331, EC 2.7.4.6). Catalysed by nucleoside-diphosphate kinase: K426_15585.

## Guanine ribonucleotide degradation, GMP => Urate (module M00959, partly present)
1) GMP => Guanosine. GMP + H2O <=> Guanosine + Orthophosphate (R01227, EC 3.1.3.5). Catalysed by 5'/3'-nucleotidase: surE.
2) Guanosine <=> Guanine. Guanosine + Orthophosphate <=> Guanine + alpha-D-Ribose 1-phosphate (R02147, EC 2.4.2.1). Catalysed by purine-nucleoside/S-methyl-5'-thioadenosine phosphorylase / adenosine deaminase: K426_00330.
3) Guanine => Xanthine. Reaction R01676. No gene is listed for this step.
4) Xanthine => Urate. Reaction R02103 (K426_03830, K426_07070, K426_03825, K426_07075, K426_03820, K426_07080), as in step 7 of module M00958.

## Further reactions
D-Ribose 5-phosphate => 5-Phospho-alpha-D-ribose 1-diphosphate. ATP + D-Ribose 5-phosphate <=> AMP + 5-Phospho-alpha-D-ribose 1-diphosphate (R01049, EC 2.7.6.1). Catalysed by ribose-phosphate pyrophosphokinase: K426_17930, K426_22634, K426_26915, K426_27215.
1-(5'-Phosphoribosyl)-5-amino-4-imidazolecarboxamide <=> 5-Amino-4-imidazolecarboxyamide. 1-(5'-Phosphoribosyl)-5-amino-4-imidazolecarboxamide + Diphosphate <=> 5-Amino-4-imidazolecarboxyamide + 5-Phospho-alpha-D-ribose 1-diphosphate (R04378, EC 2.4.2.7). Catalysed by adenine phosphoribosyltransferase: K426_05535.
AMP => Adenine. AMP + H2O <=> Adenine + D-Ribose 5-phosphate (R00182, EC 3.2.2.4). Catalysed by AMP nucleosidase: K426_13170.
dAMP <=> dADP. ATP + dAMP <=> ADP + dADP (R01547, EC 2.7.4.3). Catalysed by adenylate kinase: adk.
dAMP <=> Deoxyadenosine. dAMP + H2O <=> Deoxyadenosine + Orthophosphate (R02088, EC 3.1.3.5). Catalysed by 5'/3'-nucleotidase: surE.
AMP <=> Adenine. AMP + Diphosphate <=> Adenine + 5-Phospho-alpha-D-ribose 1-diphosphate (R00190, EC 2.4.2.7). Catalysed by adenine phosphoribosyltransferase: K426_05535.
Adenosine <=> Adenine. Adenosine + Orthophosphate <=> Adenine + alpha-D-Ribose 1-phosphate (R01561, EC 2.4.2.1). Catalysed by purine-nucleoside/S-methyl-5'-thioadenosine phosphorylase / adenosine deaminase: K426_00330.
Xanthosine 5'-phosphate => Xanthosine. Xanthosine 5'-phosphate + H2O <=> Xanthosine + Orthophosphate (R02719, EC 3.1.3.5). Catalysed by 5'/3'-nucleotidase: surE.
ATP => AMP. ATP + H2O <=> AMP + Diphosphate (R00087, EC 3.6.1.9). Catalysed by nucleoside triphosphate diphosphatase: K426_12965.
ATP => 3',5'-Cyclic AMP. ATP <=> 3',5'-Cyclic AMP + Diphosphate (R00089, EC 4.6.1.1). Catalysed by adenylate cyclase: K426_22404.
3',5'-Cyclic AMP => AMP. 3',5'-Cyclic AMP + H2O <=> AMP (R00191, EC 3.1.4.53). Catalysed by 3',5'-cyclic-AMP phosphodiesterase: K426_22359.
dGTP => dGMP. dGTP + H2O <=> dGMP + Diphosphate (R01855, EC 3.6.1.-). Catalysed by XTP/dITP diphosphohydrolase: K426_06400.
dGMP <=> Deoxyguanosine. dGMP + H2O <=> Deoxyguanosine + Orthophosphate (R01968, EC 3.1.3.5). Catalysed by 5'/3'-nucleotidase: surE.
dGMP <=> dGDP. ATP + dGMP <=> ADP + dGDP (R02090, EC 2.7.4.8). Catalysed by guanylate kinase: gmk.
N6-Succino-2-amino-2'-deoxyadenylate => dZMP. N6-Succino-2-amino-2'-deoxyadenylate <=> dZMP + Fumarate (R12851, EC 4.3.2.2). Catalysed by adenylosuccinate lyase: K426_07800.
dZMP => dZDP. dZMP + ATP <=> dZDP + ADP (R12852, EC 2.7.4.8). Catalysed by guanylate kinase: gmk.
dZDP => dZTP. dZDP + ATP <=> dZTP + ADP (R12853, EC 2.7.4.6). Catalysed by nucleoside-diphosphate kinase: K426_15585.
dGTP => Deoxyguanosine. dGTP + H2O <=> Deoxyguanosine + Triphosphate (R01856, EC 3.1.5.1). Catalysed by dGTPase: K426_16555, K426_25369.
GTP => GMP. GTP + H2O <=> GMP + Diphosphate (R00426, EC 3.6.1.9). Catalysed by nucleoside triphosphate diphosphatase: K426_12965.
GTP => Guanosine 3'-diphosphate 5'-triphosphate. ATP + GTP <=> AMP + Guanosine 3'-diphosphate 5'-triphosphate (R00429, EC 2.7.6.5). Catalysed by GTP diphosphokinase / guanosine-3',5'-bis(diphosphate) 3'-diphosphatase: K426_04555, K426_05740.
Guanosine 3'-diphosphate 5'-triphosphate <=> Guanosine 3',5'-bis(diphosphate). Guanosine 3'-diphosphate 5'-triphosphate + H2O <=> Guanosine 3',5'-bis(diphosphate) + Orthophosphate (R03409, EC 3.6.1.11, 3.6.1.40). Catalysed by exopolyphosphatase / guanosine-5'-triphosphate,3'-diphosphate pyrophosphatase: K426_02605, K426_05865.
Guanosine 3',5'-bis(diphosphate) <=> GDP. Guanosine 3',5'-bis(diphosphate) + H2O <=> GDP + Diphosphate (R00336, EC 3.1.7.2). Catalysed by GTP diphosphokinase / guanosine-3',5'-bis(diphosphate) 3'-diphosphatase: K426_04555, K426_05740.
GTP => 3',5'-Cyclic GMP. GTP <=> 3',5'-Cyclic GMP + Diphosphate (R00434, EC 4.6.1.1). Catalysed by adenylate cyclase: K426_22404.
IDP <=> ITP. ATP + IDP <=> ADP + ITP (R00722, EC 2.7.4.6). Catalysed by nucleoside-diphosphate kinase: K426_15585.
ITP => IMP. ITP + H2O <=> IMP + Diphosphate (R00720, EC 3.6.1.66). Catalysed by XTP/dITP diphosphohydrolase: K426_06400; nucleoside triphosphate diphosphatase: K426_12965.
ADP-ribose => D-Ribose 5-phosphate. ADP-ribose + H2O <=> AMP + D-Ribose 5-phosphate (R01054, EC 3.6.1.13, 3.6.1.-). Catalysed by ADP-ribose diphosphatase: K426_05875.
alpha-D-Ribose 1-phosphate <=> D-Ribose 5-phosphate (R01057, EC 5.4.2.2). Catalysed by phosphoglucomutase: K426_13590.
XTP => Xanthosine 5'-phosphate. XTP + H2O <=> Xanthosine 5'-phosphate + Diphosphate (R02720, EC 3.6.1.66). Catalysed by XTP/dITP diphosphohydrolase: K426_06400.
dIDP <=> dITP. ATP + dIDP <=> ADP + dITP (R03530, EC 2.7.4.6). Catalysed by nucleoside-diphosphate kinase: K426_15585.
dITP => 2'-Deoxyinosine 5'-phosphate. dITP + H2O <=> 2'-Deoxyinosine 5'-phosphate + Diphosphate (R03531, EC 3.6.1.66). Catalysed by XTP/dITP diphosphohydrolase: K426_06400.
3'-AMP => Adenosine. 3'-AMP + H2O <=> Adenosine + Orthophosphate (R01562, EC 3.1.3.6). Catalysed by 5'/3'-nucleotidase: surE.
Guanosine 3'-phosphate => Guanosine. Guanosine 3'-phosphate + H2O <=> Guanosine + Orthophosphate (R02148, EC 3.1.3.6). Catalysed by 5'/3'-nucleotidase: surE.
Sulfate => Adenylyl sulfate. ATP + Sulfate <=> Diphosphate + Adenylyl sulfate (R00529, EC 2.7.7.4). Catalysed by bifunctional enzyme CysN/CysC: K426_22194, K426_24339; sulfate adenylyltransferase subunit 2: K426_22199, K426_24334.
Adenylyl sulfate => 3'-Phosphoadenylyl sulfate. ATP + Adenylyl sulfate <=> ADP + 3'-Phosphoadenylyl sulfate (R00509, EC 2.7.1.25). Catalysed by bifunctional enzyme CysN/CysC: K426_22194, K426_24339.

## Modules complete in this genome
De novo purine biosynthesis, PRPP + glutamine => IMP (M00048)
Adenine ribonucleotide biosynthesis, IMP => ADP,ATP (M00049)
Guanine ribonucleotide biosynthesis, IMP => GDP,GTP (M00050)
Deoxyribonucleotide biosynthesis, ADP/GDP/CDP/UDP => dATP/dGTP/dCTP/dUTP (M00053)
PRPP biosynthesis, ribose-5P => PRPP (M00005)
Adenine ribonucleotide degradation, AMP => Urate (M00958)
